Central Metabolism in Chitinophaga jiangningensis DSM 27406
Subsystem of EMBL GEMs Chitinophaga jiangningensis DSM 27406, a genome-scale metabolic model of Chitinophaga jiangningensis DSM 27406. It holds 6 reactions and 11 genes.
The model file names no subsystems; reactions are grouped by the subsystem or pathway that their identifiers have in BiGG, VMH, KEGG or MetaCyc, so a group may be only a fragment of its pathway.

- FAD + Glycerol 3-phosphate → Dihydroxyacetone phosphate + FADH2 in the cytosol. Glycerol-3-phosphate dehydrogenase (FAD) (EC 1.1.99.5), encoded by WP_073085570.1.
- H+ + NADPH + Succinic semialdehyde ⇌ Gamma-hydroxybutyrate + NADP+ in the cytosol. Gamma-hydroxybutyrate dehydrogenase (NADPH) (EC 1.1.1.-, 1.1.1.), encoded by WP_073080649.1.
- Butanoyl-CoA ⇌ Isobutyryl-CoA in the cytosol. Isobutyryl-CoA mutase (EC 5.4.99.13), encoded by WP_073079186.1 and WP_073081460.1.
- Myo-Inositol + NAD+ → H+ + NADH + 2-Inosose in the cytosol. Inositol 2-dehydrogenase (EC 1.1.1.18), encoded by WP_073080661.1 or WP_073084687.1.
- Acetoacetate + Succinyl-CoA → Acetoacetyl-CoA + Succinate in the cytosol. 3-oxoacid CoA-transferase (Succinyl-CoA: acetoacetate) (EC 2.8.3.5), encoded by WP_073077657.1 or (WP_073077657.1 and WP_073077659.1).
- Menaquinone 8 [cytosol] + Succinate [cytosol] + 2 H+ [periplasm] → Fumarate [cytosol] + 2 H+ [cytosol] + Menaquinol 8 [cytosol]. Fumarate reductase / succinate dehydrogenase (irreversible) (periplasmic, membrane potential dissipating), encoded by WP_073083789.1 and WP_073083791.1 and WP_073083793.1.